AGORA2 Roseburia inulinivorans ERR1022293: Methionine and cysteine metabolism
Organism: Roseburia inulinivorans ERR1022293
18 reactions and 15 genes.

- S-Adenosyl-L-homocysteine + H2O ⇌ Adenosine + L-homocysteine in the cytosol. Adenosylhomocysteinase (EC 3.3.1.1), encoded by ERR1022293.contigs.RAST.CDS.904.
- O-Acetyl-L-homoserine + Reduced thioredoxin + thiosulfate(2-) ⇌ Acetate + H+ + L-homocysteine + Sulfite + Oxidized thioredoxin in the cytosol. O-Acetyl-L-homoserine acetate-lyase (EC 2.5.1.49), encoded by ERR1022293.contigs.RAST.CDS.1971 or ERR1022293.contigs.RAST.CDS.3042.
- O-Acetyl-L-serine + Reduced thioredoxin + thiosulfate(2-) ⇌ Acetate + L-cysteine + H+ + Sulfite + Oxidized thioredoxin in the cytosol. cysteine synthase (Thiosulfate) (EC 2.5.1.47), encoded by ERR1022293.contigs.RAST.CDS.468.
- L-cysteine + H2O → Hydrogen sulfide + Ammonium + Pyruvate in the cytosol. Cysteine Desulfhydrase (EC 4.4.1.1), encoded by ERR1022293.contigs.RAST.CDS.470.
- O-Acetyl-L-homoserine + Hydrogen sulfide → Acetate + H+ + L-homocysteine in the cytosol. O-acetylhomoserine (thiol)-lyase (EC 2.5.1.49), encoded by ERR1022293.contigs.RAST.CDS.1971 or ERR1022293.contigs.RAST.CDS.3042.
- 5-Methyltetrahydrofolate + L-homocysteine ⇌ H+ + L-methionine + 5,6,7,8-Tetrahydrofolate in the cytosol. 5-MethyltetrahydrofolateL-homocysteine S-methyltransferase (EC 2.1.1.13), encoded by ERR1022293.contigs.RAST.CDS.3081.
- ATP + H2O + L-methionine → S-Adenosyl-L-methionine + phosphate + Diphosphate in the cytosol. Methionine Adenosyltransferase (EC 2.5.1.6), encoded by ERR1022293.contigs.RAST.CDS.1229.
- O-Acetyl-L-serine + Hydrogen sulfide → Acetate + L-cysteine + H+ in the cytosol. cysteine synthase (EC 2.5.1.47), encoded by ERR1022293.contigs.RAST.CDS.468.
- O-Acetyl-L-homoserine + L-cysteine → Acetate + L-cystathionine + H+ in the cytosol. O-Acetyl-L-homoserine succinate-lyase (adding cysteine) (EC 2.5.1.48), encoded by ERR1022293.contigs.RAST.CDS.2086.
- L-cystathionine + H2O → L-homocysteine + Ammonium + Pyruvate in the cytosol. cystathionine b-lyase (EC 4.4.1.8), encoded by ERR1022293.contigs.RAST.CDS.470.
- L-cysteine + O-Succinyl-L-homoserine ⇌ L-cystathionine + H+ + Succinate in the cytosol. O-succinylhomoserine lyase reversible (EC 4.2.99.9), encoded by ERR1022293.contigs.RAST.CDS.2086.
- Hydrogen sulfide + O-Succinyl-L-homoserine → H+ + L-homocysteine + Succinate in the cytosol. O-succinylhomoserine lyase (H2S), irreversible (EC 4.2.99.9), encoded by ERR1022293.contigs.RAST.CDS.3042 or ERR1022293.contigs.RAST.CDS.1971.
- S-Adenosyl-L-homocysteine + H2O ⇌ Adenine + S-Ribosyl-L-homocysteine in the cytosol. S-adenosylhomocysteine nucleosidase reversible (EC 3.2.2.9), encoded by (ERR1022293.contigs.RAST.CDS.1562 or ERR1022293.contigs.RAST.CDS.2376) and (ERR1022293.contigs.RAST.CDS.2376 or ERR1022293.contigs.RAST.CDS.1562).
- S-Ribosyl-L-homocysteine → 4,5-dihydroxy-2,3-pentanedione + L-homocysteine in the cytosol. S-ribosylhomocysteine cleavage enzyme (EC 4.4.1.21), encoded by ERR1022293.contigs.RAST.CDS.329.
- L-homoserine + Succinyl-CoA → CoA + O-Succinyl-L-homoserine in the cytosol. homoserine O-succinyltransferase (EC 2.3.1.46), encoded by ERR1022293.contigs.RAST.CDS.3177.
- H2O + O-Succinyl-L-homoserine → 2-Oxobutanoate + H+ + Ammonium + Succinate in the cytosol. O-succinylhomoserine lyase (elimination), encoded by ERR1022293.contigs.RAST.CDS.2086.
- Acetyl-CoA + L-serine → O-Acetyl-L-serine + CoA in the cytosol. Serine acetyltransferase (EC 2.3.1.30), encoded by ERR1022293.contigs.RAST.CDS.3105.
- L-serine → Ammonium + Pyruvate in the cytosol. L-Serine Ammonia-Lyase Ec:4.3.1.17, encoded by ERR1022293.contigs.RAST.CDS.35 and ERR1022293.contigs.RAST.CDS.34.

Genes: ERR1022293.contigs.RAST.CDS.904, ERR1022293.contigs.RAST.CDS.1562, ERR1022293.contigs.RAST.CDS.2376, ERR1022293.contigs.RAST.CDS.1971, ERR1022293.contigs.RAST.CDS.3042, ERR1022293.contigs.RAST.CDS.470, ERR1022293.contigs.RAST.CDS.468, ERR1022293.contigs.RAST.CDS.3177, ERR1022293.contigs.RAST.CDS.1229, ERR1022293.contigs.RAST.CDS.2086, ERR1022293.contigs.RAST.CDS.3081, ERR1022293.contigs.RAST.CDS.329, ERR1022293.contigs.RAST.CDS.3105, ERR1022293.contigs.RAST.CDS.35, ERR1022293.contigs.RAST.CDS.34